A KEGG organism pathway
Organism: Eucalyptus grandis (rose gum) (Eukaryotes > Plants > Eudicots > Myrtle family)
The steps and any description are KEGG's general ones. This genome's genes are matched to them by orthology.

## Genes
104450074: ATP-dependent DNA helicase 2 subunit KU70 isoform X1 [K10884]
104444347: LOW QUALITY PROTEIN: ATP-dependent DNA helicase 2 subunit KU80 [K10885]
104432925: DNA polymerase lambda isoform X1 [K03512; EC 2.7.7.7, 4.2.99.-]
104435922: DNA ligase 4 isoform X1 [K10777; EC 6.5.1.1]
104414567: DNA repair protein XRCC4 [K10886]
104456005: LOW QUALITY PROTEIN: DNA repair protein RAD50 [K10866; EC 3.6.-.-]
104448396: double-strand break repair protein MRE11 [K10865]
104426392: LOW QUALITY PROTEIN: flap endonuclease 1 [K04799; EC 3.1.-.-]
104434158: LOW QUALITY PROTEIN: flap endonuclease 1 [K04799; EC 3.1.-.-]
104426401: flap endonuclease 1 [K04799; EC 3.1.-.-]
104435034: flap endonuclease 1 isoform X1 [K04799; EC 3.1.-.-]
104456906: flap endonuclease 1 [K04799; EC 3.1.-.-]
104426474: flap endonuclease 1-like [K04799; EC 3.1.-.-]
104434754: flap endonuclease 1-like [K04799; EC 3.1.-.-]
120286196: flap endonuclease 1-like [K04799; EC 3.1.-.-]
104430191: flap endonuclease 1-like [K04799; EC 3.1.-.-]

The pathway described above: Non-homologous end-joining - Eucalyptus grandis (rose gum)
KEGG pathway egr03450
Class: Genetic Information Processing > Replication and repair

Nonhomologous end joining (NHEJ) eliminates DNA double-strand breaks (DSBs) by direct ligation. NHEJ involves binding of the KU heterodimer to double-stranded DNA ends, recruitment of DNA-PKcs (MRX complex in yeast), processing of ends, and recruitment of the DNA ligase IV (LIG4)-XRCC4 complex, which brings about ligation. A recent study shows that bacteria accomplish NHEJ using just two proteins (Ku and DNA ligase), whereas eukaryotes require many factors. NHEJ repairs DSBs at all stages of the cell cycle, bringing about the ligation of two DNA DSBs without the need for sequence homology, and so is error-prone.
